Cysteine Metabolism in Lactobacillus graminis DSM 20719
Subsystem of EMBL GEMs Lactobacillus graminis DSM 20719, a genome-scale metabolic model of Lactobacillus graminis DSM 20719. It holds 9 reactions and 7 genes.
The model file names no subsystems; reactions are grouped by the subsystem or pathway that their identifiers have in BiGG, VMH, KEGG or MetaCyc, so a group may be only a fragment of its pathway.

1. Alanyl aminopeptidase (cys-gly) (AMPTASECG), EC 3.4.13.18
   Cys-Gly + H2O -> L-Cysteine + Glycine  (cytosol)
   Genes: WP_057908012.1 or WP_057908277.1

2. Cysteine desulfurase (CYSDSF)
   L-Cysteine -> L-Alanine + Sulfur  (cytosol)
   Genes: WP_057908277.1

3. Sulfate adenyltransferase (SADT2), EC 2.7.7.4
   ATP + GTP + H2O + Sulfate -> Adenosine 5'-phosphosulfate + GDP + Phosphate + Diphosphate  (cytosol)
   Genes: WP_057907881.1

4. Adenylyl-sulfate kinase (ADSK), EC 2.7.1.25
   Adenosine 5'-phosphosulfate + ATP -> ADP + H+ + 3'-Phosphoadenylyl sulfate  (cytosol)
   Genes: WP_057908615.1

5. Phosphoadenylyl-sulfate reductase (thioredoxin) (PAPSR), EC 1.8.4.8
   3'-Phosphoadenylyl sulfate + Reduced thioredoxin -> 2 H+ + Adenosine 3',5'-bisphosphate + Sulfite + Oxidized thioredoxin  (cytosol)
   Genes: WP_057907377.1

6. 3',5'-bisphosphate nucleotidase (BPNT), EC 3.1.3.7
   H2O + Adenosine 3',5'-bisphosphate -> AMP + Phosphate  (cytosol)

7. Sulfite reductase  NADPH2 (SULR), EC 1.8.1.2
   5 H+ + 3 NADPH + Sulfite -> 3 H2O + Hydrogen sulfide + 3 NADP+  (cytosol)
   Genes: WP_057908611.1

8. Cysteine synthase (CYSS_2), EC 2.5.1.47, 2.5.1.65
   O-Acetyl-L-serine + Hydrogen sulfide -> Acetate + L-Cysteine  (cytosol)

9. Serine O-acetyltransferase (SERAT), EC 2.3.1.30
   Acetyl-CoA + L-Serine <-> O-Acetyl-L-serine + CoA  (cytosol)
   Genes: WP_057908237.1